Pathway: Porphyrin metabolism - Geobacillus zalihae
KEGG pathway gza00860
Organism: Geobacillus zalihae (Prokaryotes > Bacteria > Bacilli > Geobacillus)
Projected from a reference pathway through KEGG orthologs, so not all of it need apply to this organism.
Class: Metabolism > Metabolism of cofactors and vitamins

Porphyrins are a group of chemical compounds with the backbone ring structure consisting of four linked pyrrole units. Metal complexes of porphyrins, as well as those of corrinoids with the one-carbon shorter ring structure, play important biological roles. They include iron-containing heme, magnesium-containing chlorophyll, nickel-containing coenzyme F430 and cobalt-containing cobamide (such as vitamin B12 coenzyme) as shown in this map.

Cobalamin biosynthesis, cobyrinate a,c-diamide => cobalamin (module M00122, complete in this genome):
(1) Cob(II)yrinate a,c diamide => Adenosyl cobyrinate a,c diamide. 2 ATP + 2 Cob(II)yrinate a,c diamide + [Reduced NADPH---hemoprotein reductase] <=> 2 Triphosphate + 2 Adenosyl cobyrinate a,c diamide + [Oxidized NADPH---hemoprotein reductase] (R12184, EC 2.5.1.17). Catalysed by cob(I)alamin adenosyltransferase: IC807_07430; cob(I)alamin adenosyltransferase: cobO (IC807_05115).
(2) Adenosyl cobyrinate a,c diamide => Adenosyl cobyrinate hexaamide. Adenosyl cobyrinate a,c diamide + 4 L-Glutamine + 4 ATP + 4 H2O <=> Adenosyl cobyrinate hexaamide + 4 L-Glutamate + 4 Orthophosphate + 4 ADP (R05225, EC 6.3.5.10). Catalysed by adenosylcobyric acid synthase: IC807_05135.
(3) Adenosyl cobyrinate hexaamide => Adenosyl cobinamide. ATP + Adenosyl cobyrinate hexaamide + (R)-1-Aminopropan-2-ol <=> ADP + Orthophosphate + Adenosyl cobinamide (R07302, EC 6.3.1.10). Catalysed by adenosylcobinamide-phosphate synthase: IC807_07460.
(4) Adenosyl cobinamide => Adenosyl cobinamide phosphate. Adenosyl cobinamide + ATP <=> Adenosyl cobinamide phosphate + ADP (R05221, EC 2.7.1.156). Catalysed by adenosylcobinamide kinase / adenosylcobinamide-phosphate guanylyltransferase: IC807_07450. Alternatively: Adenosyl cobinamide + GTP <=> Adenosyl cobinamide phosphate + GDP (R06558, EC 2.7.1.156). Catalysed by adenosylcobinamide kinase / adenosylcobinamide-phosphate guanylyltransferase: IC807_07450.
* Alternative to steps 3-4: Adenosyl cobyrinate hexaamide => Adenosyl cobinamide phosphate. Adenosyl cobyrinate hexaamide + D-1-Aminopropan-2-ol O-phosphate + ATP <=> Adenosyl cobinamide phosphate + ADP + Orthophosphate (R06529, EC 6.3.1.10). Catalysed by adenosylcobinamide-phosphate synthase: IC807_07460.
(5) Adenosyl cobinamide phosphate => Adenosine-GDP-cobinamide. Adenosyl cobinamide phosphate + GTP <=> Adenosine-GDP-cobinamide + Diphosphate (R05222, EC 2.7.7.62). Catalysed by adenosylcobinamide kinase / adenosylcobinamide-phosphate guanylyltransferase: IC807_07450.
(6) New starting compound: Dimethylbenzimidazole => N1-(5-Phospho-alpha-D-ribosyl)-5,6-dimethylbenzimidazole. Nicotinate D-ribonucleotide + Dimethylbenzimidazole <=> Nicotinate + N1-(5-Phospho-alpha-D-ribosyl)-5,6-dimethylbenzimidazole + H+ (R04148, EC 2.4.2.21). Catalysed by nicotinate-nucleotide--dimethylbenzimidazole phosphoribosyltransferase: cobT (IC807_05125).
(7) N1-(5-Phospho-alpha-D-ribosyl)-5,6-dimethylbenzimidazole => alpha-Ribazole. N1-(5-Phospho-alpha-D-ribosyl)-5,6-dimethylbenzimidazole + H2O <=> alpha-Ribazole + Orthophosphate (R04594, EC 3.1.3.73). Catalysed by alpha-ribazole phosphatase: IC807_07440.
(8) Adenosine-GDP-cobinamide + alpha-Ribazole => Cobamide coenzyme. Cobamide coenzyme + GMP <=> Adenosine-GDP-cobinamide + alpha-Ribazole (R05223, EC 2.7.8.26). Catalysed by adenosylcobinamide-GDP ribazoletransferase: IC807_07445.

Heme biosynthesis, bacteria, glutamyl-tRNA => coproporphyrin III => heme (module M00926, complete in this genome):
(1) L-Glutamyl-tRNA(Glu) => (S)-4-Amino-5-oxopentanoate. L-Glutamyl-tRNA(Glu) + NADPH + H+ <=> (S)-4-Amino-5-oxopentanoate + tRNA(Glu) + NADP+ (R04109, EC 1.2.1.70). Catalysed by glutamyl-tRNA reductase: IC807_09375.
(2) (S)-4-Amino-5-oxopentanoate => 5-Aminolevulinate. 5-Aminolevulinate <=> (S)-4-Amino-5-oxopentanoate (R02272, EC 5.4.3.8). Catalysed by glutamate-1-semialdehyde 2,1-aminomutase: hemL (IC807_09350), IC807_16120.
(3) 5-Aminolevulinate => Porphobilinogen. 2 5-Aminolevulinate <=> Porphobilinogen + 2 H2O (R00036, EC 4.2.1.24). Catalysed by porphobilinogen synthase: hemB (IC807_09355).
(4) Porphobilinogen => Hydroxymethylbilane. 4 Porphobilinogen + H2O <=> Hydroxymethylbilane + 4 Ammonia (R00084, EC 2.5.1.61). Catalysed by hydroxymethylbilane synthase: hemC (IC807_09365).
(5) Hydroxymethylbilane => Uroporphyrinogen III. Hydroxymethylbilane <=> Uroporphyrinogen III + H2O (R03165, EC 4.2.1.75). Catalysed by uroporphyrinogen-III synthase: IC807_05330, IC807_09360.
(6) Uroporphyrinogen III => Coproporphyrinogen III. Uroporphyrinogen III <=> Coproporphyrinogen III + 4 CO2 (R03197, EC 4.1.1.37). Catalysed by uroporphyrinogen decarboxylase: hemE (IC807_16855).
(7) Coproporphyrinogen III => Coproporphyrin III. Coproporphyrinogen III + 3 Oxygen <=> Coproporphyrin III + 3 Hydrogen peroxide (R04178, EC 1.3.3.15). Catalysed by protoporphyrinogen/coproporphyrinogen III oxidase: hemY (IC807_16865).
(8) Coproporphyrin III => Fe-coproporphyrin III. Fe-coproporphyrin III + 2 H+ <=> Coproporphyrin III + Fe2+ (R11329, EC 4.99.1.9). Catalysed by protoporphyrin/coproporphyrin ferrochelatase: hemH (IC807_16860).
(9) Fe-coproporphyrin III => Heme. Fe-coproporphyrin III + 2 Hydrogen peroxide <=> Heme + 2 CO2 + 4 H2O (R11522, EC 1.3.98.5). Catalysed by hydrogen peroxide-dependent heme synthase: IC807_13110.

Siroheme biosynthesis, glutamyl-tRNA => siroheme (module M00846, complete in this genome):
(1) L-Glutamyl-tRNA(Glu) => (S)-4-Amino-5-oxopentanoate. Reaction R04109 (IC807_09375), as in step 1 of module M00926.
(2) (S)-4-Amino-5-oxopentanoate => 5-Aminolevulinate. Reaction R02272 (hemL, IC807_16120), as in step 2 of module M00926.
(3) 5-Aminolevulinate => Porphobilinogen. Reaction R00036 (hemB), as in step 3 of module M00926.
(4) Porphobilinogen => Hydroxymethylbilane. Reaction R00084 (hemC), as in step 4 of module M00926.
(5) Hydroxymethylbilane => Uroporphyrinogen III. Reaction R03165 (IC807_05330, IC807_09360), as in step 5 of module M00926.
(6) Uroporphyrinogen III => Precorrin 2. 2 S-Adenosyl-L-methionine + Uroporphyrinogen III <=> 2 S-Adenosyl-L-homocysteine + Precorrin 2 (R03194, EC 2.1.1.107). Catalysed by uroporphyrin-III C-methyltransferase: cobA (IC807_05120), cobA (IC807_15745).
(7) Precorrin 2 => Sirohydrochlorin. Precorrin 2 + NAD+ <=> Sirohydrochlorin + NADH + H+ (R03947, EC 1.3.1.76). Catalysed by precorrin-2 dehydrogenase: IC807_15710.
(8) Sirohydrochlorin => Siroheme. Siroheme + 2 H+ <=> Fe2+ + Sirohydrochlorin (R02864, EC 4.99.1.4). Catalysed by sirohydrochlorin ferrochelatase: IC807_15740.

Cobalamin biosynthesis, anaerobic, uroporphyrinogen III => sirohydrochlorin => cobyrinate a,c-diamide (module M00924, partly present):
(1) Uroporphyrinogen III => Precorrin 2. Reaction R03194 (cobA), as in step 6 of module M00846.
(2) Precorrin 2 => Sirohydrochlorin. Reaction R03947 (IC807_15710), as in step 7 of module M00846.
(3) Sirohydrochlorin => Cobalt-sirohydrochlorin. Sirohydrochlorin + Cobalt ion <=> Cobalt-sirohydrochlorin + 2 H+ (R05807, EC 4.99.1.3). Catalysed by sirohydrochlorin cobaltochelatase: IC807_05180.
(4) Cobalt-sirohydrochlorin => Cobalt-factor III. Cobalt-sirohydrochlorin + S-Adenosyl-L-methionine <=> Cobalt-factor III + S-Adenosyl-L-homocysteine (R05808, EC 2.1.1.151). Catalysed by precorrin-2/cobalt-factor-2 C20-methyltransferase: cobI (IC807_05155).
(5) Cobalt-factor III => Cobalt-precorrin 4. S-Adenosyl-L-methionine + Cobalt-factor III + Reduced acceptor <=> S-Adenosyl-L-homocysteine + Cobalt-precorrin 4 + Acceptor (R11580, EC 2.1.1.272). Catalysed by cobalt-factor III methyltransferase: cobJ (IC807_05185).
(6) Cobalt-precorrin 4 => Cobalt-precorrin 5A. Cobalt-precorrin 4 + S-Adenosyl-L-methionine <=> Cobalt-precorrin 5A + S-Adenosyl-L-homocysteine (R05810, EC 2.1.1.271). Catalysed by precorrin-4/cobalt-precorrin-4 C11-methyltransferase: cobM (IC807_05150).
(7) Cobalt-precorrin 5A => Cobalt-precorrin 5B. Cobalt-precorrin 5A + H2O <=> Cobalt-precorrin 5B + Acetaldehyde (R07772, EC 3.7.1.12). Catalysed by cobalt-precorrin 5A hydrolase: IC807_05145.
(8) Cobalt-precorrin 5B => Cobalt-precorrin 6. Cobalt-precorrin 5B + S-Adenosyl-L-methionine <=> Cobalt-precorrin 6 + S-Adenosyl-L-homocysteine (R07773, EC 2.1.1.195). Catalysed by cobalt-precorrin-5B (C1)-methyltransferase: IC807_05165.
(9) Cobalt-precorrin 6 => Cobalt-dihydro-precorrin 6. Cobalt-precorrin 6 + NADH + H+ <=> Cobalt-dihydro-precorrin 6 + NAD+ (R05812, EC 1.3.1.106). Catalysed by precorrin-6A/cobalt-precorrin-6A reductase: cobK (IC807_05175).
(10) Cobalt-dihydro-precorrin 6 => Cobalt-precorrin 7. Cobalt-dihydro-precorrin 6 + S-Adenosyl-L-methionine <=> Cobalt-precorrin 7 + S-Adenosyl-L-homocysteine + CO2 (R07774, EC 2.1.1.196). Catalysed by precorrin-6B C5,15-methyltransferase / cobalt-precorrin-6B C5,C15-methyltransferase: IC807_05160.
(11) Cobalt-precorrin 7 => Cobalt-precorrin 8. Cobalt-precorrin 7 + S-Adenosyl-L-methionine <=> Cobalt-precorrin 8 + S-Adenosyl-L-homocysteine (R07775, EC 2.1.1.289). Catalysed by precorrin-6B C5,15-methyltransferase / cobalt-precorrin-6B C5,C15-methyltransferase: IC807_05160.
(12) Cobalt-precorrin 8 <=> Cobyrinate (R05814, EC 5.4.99.60). Catalysed by precorrin-8X/cobalt-precorrin-8 methylmutase: IC807_05170.
(13) Cobyrinate => Cob(II)yrinate a,c diamide. Cobyrinate + 2 L-Glutamine + 2 ATP + 2 H2O <=> Cob(II)yrinate a,c diamide + 2 L-Glutamate + 2 ADP + 2 Orthophosphate (R05815, EC 6.3.5.11). Catalysed by cobyrinic acid a,c-diamide synthase: IC807_05140.

Heme biosynthesis, plants and bacteria, glutamate => heme (module M00121, partly present):
(1) L-Glutamate => L-Glutamyl-tRNA(Glu). Reaction R05578. No gene is listed for this step.
(2) L-Glutamyl-tRNA(Glu) => (S)-4-Amino-5-oxopentanoate. Reaction R04109 (IC807_09375), as in step 1 of module M00926.
(3) (S)-4-Amino-5-oxopentanoate => 5-Aminolevulinate. Reaction R02272 (hemL, IC807_16120), as in step 2 of module M00926.
(4) 5-Aminolevulinate => Porphobilinogen. Reaction R00036 (hemB), as in step 3 of module M00926.
(5) Porphobilinogen => Hydroxymethylbilane. Reaction R00084 (hemC), as in step 4 of module M00926.
(6) Hydroxymethylbilane => Uroporphyrinogen III. Reaction R03165 (IC807_05330, IC807_09360), as in step 5 of module M00926.
(7) Uroporphyrinogen III => Coproporphyrinogen III. Reaction R03197 (hemE), as in step 6 of module M00926.
(8) Coproporphyrinogen III => Protoporphyrinogen IX. Coproporphyrinogen III + 2 S-Adenosyl-L-methionine <=> Protoporphyrinogen IX + 2 CO2 + 2 L-Methionine + 2 5'-Deoxyadenosine (R06895, EC 1.3.98.3). Catalysed by oxygen-independent coproporphyrinogen III oxidase: IC807_08680, IC807_16760.
(9) Protoporphyrinogen IX => Protoporphyrin. Protoporphyrinogen IX + 3 Oxygen <=> Protoporphyrin + 3 Hydrogen peroxide (R03222, EC 1.3.3.4). Catalysed by protoporphyrinogen/coproporphyrinogen III oxidase: hemY.
(10) Protoporphyrin => Heme. Protoporphyrin + Fe2+ <=> Heme + 2 H+ (R00310, EC 4.98.1.1). Catalysed by protoporphyrin/coproporphyrin ferrochelatase: hemH.

Cobalamin biosynthesis, aerobic, uroporphyrinogen III => precorrin 2 => cobyrinate a,c-diamide (module M00925, partly present):
(1) Uroporphyrinogen III => Precorrin 2. Reaction R03194 (cobA), as in step 6 of module M00846.
(2) Precorrin 2 => Precorrin 3A. S-Adenosyl-L-methionine + Precorrin 2 <=> S-Adenosyl-L-homocysteine + Precorrin 3A + H+ (R03948, EC 2.1.1.130). Catalysed by precorrin-2/cobalt-factor-2 C20-methyltransferase: cobI.
(3) Precorrin 3A => Precorrin 3B. Reaction R05217. No gene is listed for this step.
(4) Precorrin 3B => Precorrin 4. Reaction R05180. No gene is listed for this step.
(5) Precorrin 4 => Precorrin 5. S-Adenosyl-L-methionine + Precorrin 4 <=> S-Adenosyl-L-homocysteine + Precorrin 5 (R05181, EC 2.1.1.133). Catalysed by precorrin-4/cobalt-precorrin-4 C11-methyltransferase: cobM.
(6) Precorrin 5 => Precorrin 6X. Reaction R05219. No gene is listed for this step.
(7) Precorrin 6X => Precorrin 6Y. Precorrin 6Y + NADP+ <=> Precorrin 6X + NADPH + H+ (R05150, EC 1.3.1.54). Catalysed by precorrin-6A/cobalt-precorrin-6A reductase: cobK.
(8) Precorrin 6Y => Precorrin 8X. 2 S-Adenosyl-L-methionine + Precorrin 6Y <=> 2 S-Adenosyl-L-homocysteine + Precorrin 8X + CO2 (R05149, EC 2.1.1.132). Catalysed by precorrin-6B C5,15-methyltransferase / cobalt-precorrin-6B C5,C15-methyltransferase: IC807_05160.
(9) Precorrin 8X <=> Hydrogenobyrinate (R05177, EC 5.4.99.61). Catalysed by precorrin-8X/cobalt-precorrin-8 methylmutase: IC807_05170.
(10) Hydrogenobyrinate => Hydrogenobyrinate a,c diamide. Hydrogenobyrinate + 2 L-Glutamine + 2 ATP + 2 H2O <=> Hydrogenobyrinate a,c diamide + 2 Orthophosphate + 2 L-Glutamate + 2 ADP (R05224, EC 6.3.5.9). Catalysed by cobyrinic acid a,c-diamide synthase: IC807_05140.
(11) Hydrogenobyrinate a,c diamide => Cob(II)yrinate a,c diamide. Reaction R05227. No gene is listed for this step.

Further reactions:
* Fe-coproporphyrin III => Heme. Fe-coproporphyrin III + 2 S-Adenosyl-L-methionine <=> Heme + 2 CO2 + 2 5'-Deoxyadenosine + 2 L-Methionine (R12002, EC 1.3.98.6). Catalysed by AdoMet-dependent heme synthase: IC807_17480.
* Cob(I)yrinate a,c diamide => Adenosyl cobyrinate a,c diamide. Cob(I)yrinate a,c diamide + ATP <=> Adenosyl cobyrinate a,c diamide + Triphosphate (R05220, EC 2.5.1.17). Catalysed by cob(I)alamin adenosyltransferase: IC807_07430; cob(I)alamin adenosyltransferase: cobO.
* Uroporphyrinogen I => Coproporphyrinogen I. Uroporphyrinogen I <=> Coproporphyrinogen I + 4 CO2 (R04972, EC 4.1.1.37). Catalysed by uroporphyrinogen decarboxylase: hemE.
* Heme => Heme O. Heme + H2O + trans,trans-Farnesyl diphosphate <=> Heme O + Diphosphate (R07411, EC 2.5.1.141). Catalysed by heme o synthase: IC807_01070.
* Heme => 5-Oxo-delta-bilirubin + Fe2+. Heme + 5 Reduced acceptor + 4 Oxygen <=> 5-Oxo-delta-bilirubin + Fe2+ + Formaldehyde + 5 Acceptor + 4 H2O (R10468, EC 1.14.99.48). Catalysed by heme oxygenase (staphylobilin-producing): IC807_17130.
* Cob(I)alamin => Cobamide coenzyme. ATP + Cob(I)alamin <=> Triphosphate + Cobamide coenzyme (R01492, EC 2.5.1.17). Catalysed by cob(I)alamin adenosyltransferase: IC807_07430; cob(I)alamin adenosyltransferase: cobO.
* L-Threonine O-3-phosphate => D-1-Aminopropan-2-ol O-phosphate. L-Threonine O-3-phosphate <=> D-1-Aminopropan-2-ol O-phosphate + CO2 (R06530, EC 4.1.1.81). Catalysed by threonine-phosphate decarboxylase: IC807_07455.
* Cobinamide => Adenosyl cobinamide. ATP + Cobinamide <=> Triphosphate + Adenosyl cobinamide (R07268, EC 2.5.1.17). Catalysed by cob(I)alamin adenosyltransferase: IC807_07430; cob(I)alamin adenosyltransferase: cobO.

Other genes on the map:
* IC807_01065: heme

Modules complete in this genome:
* Cobalamin biosynthesis, cobyrinate a,c-diamide => cobalamin (M00122)
* Siroheme biosynthesis, glutamyl-tRNA => siroheme (M00846)
* Heme biosynthesis, bacteria, glutamyl-tRNA => coproporphyrin III => heme (M00926)
